Organism: Mus musculus (translated from human by orthology)

Regulation collected from pathway and interaction resources:
[this gene product] activates [this gene product] [HPRD, Wang; PMID 10781424, 11087951, 1986781]
Dmbt1 inhibits [this gene product] [HPRD, Lit-BM-17, Wang; PMID 10101009]
Signalling regulators without a cited paper, each activates [this gene product]: Cd14, Fgf7, Foxa1, Nr3c1, Usf1 [Wang]
Signalling regulators without a cited paper, each inhibits [this gene product]: Tgfb1 [Wang]
Esrra (Steroid hormone receptor ERR1) induces transcription of [this gene product] [GEREDB, NTNU.Curated; PMID 16916954, 19264843]
Nkx2-1 (Homeobox protein Nkx-2.1) induces transcription of [this gene product] [ARACNe-GTEx, DoRothEA-A, GEREDB, HTRI, HTRIdb, TRRUST, DoRothEA confidence A; PMID 12040027, 9468516]
E2f4 (Transcription factor E2F4) regulates transcription of [this gene product] [HTRIdb; PMID 17531812]
Nfkb1 (Nuclear factor NF-kappa-B p105 subunit) induces transcription of [this gene product] [TRRUST, DoRothEA confidence D; PMID 12040027]
Rela (Transcription factor p65) induces transcription of [this gene product] [RegNetwork, TRED, TRRUST, DoRothEA confidence D; PMID 12040027]
Binding partners, no direction known: Tlr4 [InnateDB, Wang; PMID 16754682]

Target: Sftpa1
Identifier: Q9CQI1